FAD biosynthesis in Pedobacter puniceus

Class: Cofactor biosynthesis. Proteins placed by automatic annotation (unreviewed entries).

Sub-pathway: FAD from FMN
Step 1 of 1: FAD synthase (EC 2.7.7.2); riboflavin kinase (EC 2.7.1.26). Genes: GJJ64_13655 (A0A7K0FQJ0)
  FMN + ATP + H(+) = FAD + diphosphate [RHEA:17237]
  riboflavin + ATP = FMN + ADP + H(+) [RHEA:14357]
